MapMan bin: Protein modification > glycosylation > N-linked glycosylation > oligosaccharyl transferase (OST) complex > component OST2
Species: Amborella trichopoda
Database: MapMan bin assignment (PLAZA 5.0)
Identifier: 18.1.1.5.2
Parent bin: Protein modification > glycosylation > N-linked glycosylation > oligosaccharyl transferase (OST) complex

Genes assigned to this bin (1):
- ATR0626G058
